Avibacterium paragallinarum ESV-135

Carbohydrate-active enzymes of this genome, by CAZy family (locus or protein name [GenBank protein]).
Taxonomy ID: 728
Lineage: cellular organisms; Bacteria; Pseudomonadati; Pseudomonadota; Gammaproteobacteria; Pasteurellales; Pasteurellaceae; Avibacterium
Glycoside Hydrolases (GH) in 16 proteins; GlycosylTransferases (GT) in 32 proteins; Polysaccharide Lyases (PL) in 2 proteins; Carbohydrate Esterases (CE) in 3 proteins; Carbohydrate-Binding Modules (CBM) in 4 proteins

GH3 (1): HBL79_08435 (NagZ) [QIR12245.1]
GH19 (1): HBL79_02335 [QIR11175.1]
GH23 (3): HBL79_07320 (MltF) [QIR12057.1]; HBL79_10690 (MltC) [QIR12637.1]; HBL79_03900 [QIR11454.1]
GH24 (1): HBL79_00920 [QIR10937.1]
GH32 (1): HBL79_03725 [QIR11424.1]
GH77 (1): HBL79_05245 (MalQ) [QIR11695.1]
GH102 (1): HBL79_05975 (MltA) [QIR12989.1]
GH103 (1): HBL79_03595 [QIR11400.1]
GH105 (1): HBL79_06285 [QIR11875.1]
GH154 (1): HBL79_06325 [QIR12994.1]
GHnc (2): HBL79_10490 [QIR12602.1]; HBL79_08495 (MltG) [QIR12257.1]
GT2 (7): HBL79_09460 [QIR12415.1]; HBL79_03585 [QIR11398.1]; HBL79_05300 [QIR11705.1]; HBL79_01115 (fragment) [QIR10971.1]; HBL79_01100 [QIR10968.1]; HBL79_03590 [QIR11399.1]; HBL79_01110 (fragment) [QIR10970.1]
GT5 (1): HBL79_05265 (GlgA) [QIR11699.1]
GT9 (5): HBL79_11955 (RfaC) [QIR12857.1]; HBL79_11690 [QIR12811.1]; HBL79_04640 [QIR11589.1]; HBL79_11950 (WaaF) [QIR12856.1]; HBL79_09455 [QIR12414.1]
GT10 (1): HBL79_08935 (fragment) [QIR12327.1]
GT19 (1): HBL79_01265 (LpxB) [QIR12936.1]
GT25 (4): HBL79_03575 [QIR11396.1]; HBL79_04635 [QIR12975.1]; HBL79_08925 [QIR12326.1]; HBL79_04630 [QIR12974.1]
GT28 (1): HBL79_06485 (MurG) [QIR11913.1]
GT30 (1): HBL79_11515 [QIR12782.1]
GT32 (1): HBL79_08795 [QIR12303.1]
GT35 (1): HBL79_05270 [QIR11700.1]
GT51 (3): HBL79_07400 [QIR12072.1]; HBL79_03890 (MtgA) [QIR11452.1]; HBL79_05910 (MrcB) [QIR11808.1]
GT80 (2): HBL79_02410 [QIR11190.1]; HBL79_02415 [QIR11191.1]
GT119 (2): HBL79_06490 (FtsW) [QIR11914.1]; HBL79_06660 (RodA) [QIR11943.1]
GT121 (1): HBL79_00135 [QIR10801.1]
GT129 (1): HBL79_03580 [QIR11397.1]
PL8 (2): HBL79_02775 [QIR11258.1]; HBL79_11885 [QIR13060.1]
CE9 (2): HBL79_06255 (NagA) [QIR11869.1]; HBL79_01160 (NagA) [QIR10978.1]
CE11 (1): HBL79_06455 (LpxC) [QIR11907.1]
CBM48+GH13 (2): HBL79_05255 (GlgX) [QIR11697.1]; HBL79_05250 (GlgB) [QIR11696.1]
CBM50 (1): HBL79_08195 [QIR12200.1]
CBM50+CBM50 (1): HBL79_03705 [QIR11421.1]